Tyrosine metabolism - Gemmata obscuriglobus
KEGG pathway gog00350
Organism: Gemmata obscuriglobus (Prokaryotes > Bacteria > Planctomycetota > Gemmata)
Derived from the reference map by orthology, which does not show that the pathway is active here.
Class: Metabolism > Amino acid metabolism

Reactions
L-Tyrosine <=> 3-(4-Hydroxyphenyl)pyruvate. L-Tyrosine + 2-Oxoglutarate <=> 3-(4-Hydroxyphenyl)pyruvate + L-Glutamate (R00734, EC 2.6.1.1, 2.6.1.9). Catalysed by aspartate aminotransferase: C1280_00935, C1280_09175, C1280_32765; histidinol-phosphate aminotransferase: hisC (C1280_19215).
3-(4-Hydroxyphenyl)pyruvate => Homogentisate. 3-(4-Hydroxyphenyl)pyruvate + Oxygen <=> Homogentisate + CO2 (R02521, EC 1.13.11.27). Catalysed by 4-hydroxyphenylpyruvate dioxygenase: hppD (C1280_12445).
Homogentisate => 4-Maleylacetoacetate. Homogentisate + Oxygen <=> 4-Maleylacetoacetate (R02519, EC 1.13.11.5). Catalysed by homogentisate 1,2-dioxygenase: C1280_12420.
3,4-Dihydroxy-L-phenylalanine => Dopamine. 3,4-Dihydroxy-L-phenylalanine <=> Dopamine + CO2 (R02080, EC 4.1.1.28). Catalysed by aromatic-L-amino-acid/L-tryptophan decarboxylase: C1280_09850.
L-Tyrosine => Tyramine. L-Tyrosine <=> Tyramine + CO2 (R00736, EC 4.1.1.28). Catalysed by aromatic-L-amino-acid/L-tryptophan decarboxylase: C1280_09850.
Succinate semialdehyde => Succinate. Succinate semialdehyde + NAD+ + H2O <=> Succinate + NADH + H+ (R00713, EC 1.2.1.16). Catalysed by succinate-semialdehyde dehydrogenase / glutarate-semialdehyde dehydrogenase: gabD (C1280_13555).
Succinate semialdehyde => Succinate. Succinate semialdehyde + NADP+ + H2O <=> Succinate + NADPH + H+ (R00714, EC 1.2.1.16, 1.2.1.79). Catalysed by succinate-semialdehyde dehydrogenase / glutarate-semialdehyde dehydrogenase: gabD.
